EMBL GEMs Clostridium oryzae DSM 28571: Murein Biosynthesis
Organism: Clostridium oryzae DSM 28571
3 reactions and 1 gene.
The model file names no subsystems; reactions are grouped by the subsystem or pathway that their identifiers have in BiGG, VMH, KEGG or MetaCyc, so a group may be only a fragment of its pathway.

1. Murein polymerizing transglycosylase
   2 Undecaprenyl-diphospho-N-acetylmuramoyl-(N-acetylglucosamine)-L-ala-D-glu-meso-2,6-diaminopimeloyl-D-ala-D-ala [cytosol] => 2 H+ [cytosol] + 2 Undecaprenyl diphosphate [cytosol] + Two linked disacharide pentapeptide murein units (uncrosslinked, middle of chain) [periplasm]
   Genes: WP_079422739.1

2. Murein D,D-carboxypeptidase (murein5p5p) (periplasm), EC 3.4.16.4
   H2O + Two linked disacharide pentapeptide murein units (uncrosslinked, middle of chain) => D-Alanine + Two linked disacharide pentapeptide and tetrapeptide murein units (uncrosslinked, middle of chain)  (periplasm)

3. Murein D,D-carboxypeptidase (murein5p4p) (periplasm), EC 3.4.16.4
   H2O + Two linked disacharide pentapeptide and tetrapeptide murein units (uncrosslinked, middle of chain) => D-Alanine + Two linked disacharide tetrapeptide murein units (uncrosslinked, middle of chain)  (periplasm)